Protein homeostasis > protein quality control > ER Quality Control (ERQC) machinery
Populus trichocarpa, MapMan bin assignment (PLAZA 5.0)

Identifier: 19.1.1
Parent bin: Protein homeostasis > protein quality control
Child terms with annotated genes: Protein homeostasis > protein quality control > ER Quality Control (ERQC) machinery > calnexin/calreticulin chaperone system (13); Protein homeostasis > protein quality control > ER Quality Control (ERQC) machinery > BiP chaperone system (15)

Protein homeostasis > protein quality control > ER Quality Control (ERQC) machinery > calnexin/calreticulin chaperone system (13):
LOC7456666, Potri.001G070600, LOC7459231, LOC7480765, LOC18100843, LOC18106880, LOC7474874, LOC7458017, LOC7472574, LOC7484903, LOC112327650, LOC7478905, LOC7467521

Protein homeostasis > protein quality control > ER Quality Control (ERQC) machinery > BiP chaperone system (15):
- LOC7489148 (stromal cell-derived factor 2-like protein)
- LOC7486472 (dnaJ protein P58IPK homolog)
- LOC7470955 (heat shock 70 kDa protein 16)
- LOC7458534 (heat shock 70 kDa protein 16)
- LOC7495642 (heat shock 70 kDa protein 17)
- LOC18109759 (hsp70 nucleotide exchange factor FES1-like)
- LOC7466090 (dnaJ protein ERDJ3A)
- LOC7486645 (heat shock 70 kDa protein 15)
- LOC7455857 (heat shock 70 kDa protein 17)
- LOC7460444 (dnaJ protein ERDJ3B)
- LOC7483513 (heat shock 70 kDa protein 14)
- LOC7491268 (dnaJ protein ERDJ3B)
- LOC7491449 (hsp70 nucleotide exchange factor FES1)
- LOC7479096 (chaperone protein dnaJ 50)
- LOC7465411 (stromal cell-derived factor 2-like protein)
